Clade-specific metabolism > Brassicaceae > glucosinolate biosynthesis > secondary modifications > flavin-containing monooxygenase
Brassica oleracea, MapMan bin assignment (PLAZA 5.0)

Identifier: 30.1.1.10.1
Parent bin: Clade-specific metabolism > Brassicaceae > glucosinolate biosynthesis > secondary modifications

Genes assigned to this bin (3):
- BolC8t49154H
- BolC8t52306H
- BolC9t54864H
